Organism: Mus musculus
EC: 3.4.21.38

## Function
Factor XII is a serum glycoprotein that participates in the initiation of blood coagulation, fibrinolysis, and the generation of bradykinin and angiotensin. Prekallikrein is cleaved by factor XII to form kallikrein, which then cleaves factor XII first to alpha-factor XIIa and then trypsin cleaves it to beta-factor XIIa. Alpha-factor XIIa activates factor XI to factor XIa (By similarity).

Enzyme or complex: Coagulation factor XII (F12, UniProt Q6PER0)